Organism: Zoysia japonica ssp. nagirizaki
Source: MapMan bin assignment (PLAZA 5.0)

HD1 deacetylase family (17):
Zjn_sc00008.1.g06540.1.sm.mkhc, Zjn_sc00081.1.g00850.1.sm.mkhc, Zjn_sc00001.1.g04500.1.sm.mkhc, Zjn_sc00016.1.g05330.1.sm.mkhc, Zjn_sc00116.1.g00420.1.am.mkhc, Zjn_sc00042.1.g00520.1.sm.mkhc, Zjn_sc00012.1.g05430.1.am.mkhc, Zjn_sc00042.1.g00130.1.am.mkhc, Zjn_sc00069.1.g02790.1.sm.mkhc, Zjn_sc00129.1.g00840.1.sm.mkhc, Zjn_sc00006.1.g04070.1.sm.mkhc, Zjn_sc00069.1.g03050.1.am.mkhc, Zjn_sc00138.1.g00440.1.sm.mkhc, Zjn_sc00045.1.g00680.1.sm.mkhc, Zjn_sc00097.1.g00390.1.am.mkhc, Zjn_sc00037.1.g05800.1.sm.mkhc, Zjn_sc00152.1.g00780.1.sm.mkhc

HD2 deacetylase (2):
Zjn_sc00027.1.g00020.1.am.mkhc, Zjn_sc00034.1.g03690.1.sm.mkhc

SIRTUIN deacetylase (1):
Zjn_sc00032.1.g01790.1.am.mkhc

MapMan bin: Chromatin organisation > post-translational histone modification > histone deacetylation
Identifier: 12.3.2
Parent bin: Chromatin organisation > post-translational histone modification
Child terms with annotated genes: Chromatin organisation > post-translational histone modification > histone deacetylation > HD1 histone deacetylase family (17); Chromatin organisation > post-translational histone modification > histone deacetylation > HD2 histone deacetylase (2); Chromatin organisation > post-translational histone modification > histone deacetylation > SIRTUIN histone deacetylase (1)
